Organism: Gigaspora margarita. Proteins placed by automatic annotation (unreviewed entries).

Sub-pathway: L-valine from pyruvate
Step 1 of 4: acetolactate synthase (EC 2.2.1.6). Genes: F8M41_022346 (A0A8H4AF53)
  2 pyruvate + H(+) = (2S)-2-acetolactate + CO2 [RHEA:25249]
Step 3 of 4: dihydroxy-acid dehydratase (EC 4.2.1.9). Genes: F8M41_024160 (A0A8H4AC82)
  (2R,3R)-2,3-dihydroxy-3-methylpentanoate = (S)-3-methyl-2-oxopentanoate + H2O [RHEA:27694]
  (2R)-2,3-dihydroxy-3-methylbutanoate = 3-methyl-2-oxobutanoate + H2O [RHEA:24809]

Not placed at a step:
Other members. Genes: F8M41_001776 (A0A8H3XDW9), F8M41_016704 (A0A8H4AP56), F8M41_020189 (A0A8H4EJW8)

Pathway: L-valine biosynthesis (amino-acid biosynthesis) in Gigaspora margarita.
